UMP biosynthesis via de novo pathway in Vibrio palustris

Class: Pyrimidine metabolism. Proteins placed by automatic annotation (unreviewed entries).

Sub-pathway: (S)-dihydroorotate from bicarbonate
Step 1 of 3: carbamoyl-phosphate synthase (glutamine-hydrolyzing) (EC 6.3.5.5); glutaminase (EC 3.5.1.2). Genes: carA (VPAL9027_00051, A0A1R4AZP6)
  hydrogencarbonate + L-glutamine + 2 ATP + H2O = carbamoyl phosphate + L-glutamate + 2 ADP + phosphate + 2 H(+) [RHEA:18633]
  L-glutamine + H2O = L-glutamate + NH4(+) [RHEA:15889]
Step 1 of 3: carbamoyl-phosphate synthase (glutamine-hydrolyzing) (EC 6.3.5.5); carbamoyl-phosphate synthase (ammonia) (EC 6.3.4.16). Genes: carB (VPAL9027_00052, A0A1R4AZP7)
  hydrogencarbonate + L-glutamine + 2 ATP + H2O = carbamoyl phosphate + L-glutamate + 2 ADP + phosphate + 2 H(+) [RHEA:18633]
  hydrogencarbonate + NH4(+) + 2 ATP = carbamoyl phosphate + 2 ADP + phosphate + 2 H(+) [RHEA:18029]
Step 2 of 3: aspartate carbamoyltransferase (EC 2.1.3.2). Genes: pyrB (VPAL9027_01595, A0A1R4B3X2)
  carbamoyl phosphate + L-aspartate = N-carbamoyl-L-aspartate + phosphate + H(+) [RHEA:20013]
Step 3 of 3: dihydroorotase (EC 3.5.2.3). Genes: pyrC (VPAL9027_02106, A0A1R4B5D5)
  (S)-dihydroorotate + H2O = N-carbamoyl-L-aspartate + H(+) [RHEA:24296]

Sub-pathway: orotate from (S)-dihydroorotate (quinone route)
Step 1 of 1: dihydroorotate dehydrogenase (quinone) (EC 1.3.5.2). Genes: pyrD (VPAL9027_01051, A0A1R4B2F9)
  (S)-dihydroorotate + a quinone = orotate + a quinol [RHEA:30187]

Sub-pathway: UMP from orotate
Step 1 of 2: orotate phosphoribosyltransferase (EC 2.4.2.10). Genes: pyrE (VPAL9027_01535, A0A1R4B3S6)
  orotidine 5'-phosphate + diphosphate = orotate + 5-phospho-alpha-D-ribose 1-diphosphate [RHEA:10380]
Step 2 of 2: orotidine-5'-phosphate decarboxylase (EC 4.1.1.23). Genes: pyrF (VPAL9027_00794, A0A1R4B1S2)
  orotidine 5'-phosphate + H(+) = UMP + CO2 [RHEA:11596]
